Ligilactobacillus animalis SRCM217975
=====================================

Carbohydrate-active enzymes of this genome, by CAZy family (locus or protein name [GenBank protein]).
Taxonomy ID: 1605
Lineage: cellular organisms; Bacteria; Bacillati; Bacillota; Bacilli; Lactobacillales; Lactobacillaceae; Ligilactobacillus
Glycoside Hydrolases (GH) in 20 proteins; GlycosylTransferases (GT) in 23 proteins; Carbohydrate Esterases (CE) in 2 proteins; Carbohydrate-Binding Modules (CBM) in 8 proteins

GH1 (4): QYH53_03050 [WKB74914.1]; QYH53_00185 [WKB74401.1]; QYH53_02025 [WKB74734.1]; QYH53_08260 [WKB74172.1]
GH2 (1): QYH53_06445 [WKB73891.1]
GH3 (1): QYH53_01150 [WKB74577.1]
GH13 (2): QYH53_06920 (fragment) [WKB73957.1]; QYH53_00740 [WKB74503.1]
GH25 (1): QYH53_08585 [WKB74235.1]
GH32 (2): QYH53_00985 [WKB74547.1]; QYH53_00725 [WKB74500.1]
GH36 (1): QYH53_06415 [WKB73885.1]
GH53 (1): QYH53_08580 [WKB74234.1]
GH65 (1): QYH53_00540 [WKB74468.1]
GH73 (1): QYH53_02740 [WKB74860.1]
GH73+CBM50+CBM50+CBM50+CBM50+CBM50+CBM50+CBM50 (1): QYH53_06570 [WKB73915.1]
GH170 (1): QYH53_01110 [WKB74569.1]
GT2 (4): QYH53_04155 [WKB75117.1]; QYH53_09100 [WKB74329.1]; QYH53_08765 [WKB74268.1]; QYH53_08715 [WKB74258.1]
GT4 (3): QYH53_07140 [WKB73985.1]; QYH53_08720 [WKB74259.1]; QYH53_07135 [WKB73984.1]
GT5 (1): QYH53_06930 (GlgA) [WKB73959.1]
GT26 (1): QYH53_07660 [WKB74083.1]
GT28 (1): QYH53_05820 (MurG) [WKB73772.1]
GT32 (2): QYH53_08700 [WKB74255.1]; QYH53_04150 [WKB75116.1]
GT35 (1): QYH53_06925 [WKB73958.1]
GT51 (2): QYH53_04425 [WKB75170.1]; QYH53_03650 [WKB75027.1]
GT111 (1): QYH53_08705 [WKB74256.1]
GT113 (4): QYH53_08830 (fragment) [WKB74281.1]; QYH53_08730 [WKB74261.1]; QYH53_04145 [WKB75115.1]; QYH53_08735 [WKB74262.1]
GT119 (2): QYH53_05680 [WKB73745.1]; QYH53_06090 [WKB73825.1]
GT125 (1): QYH53_08725 [WKB74260.1]
CE9 (2): QYH53_07910 (NagA) [WKB74121.1]; QYH53_07680 (NagA) [WKB74087.1]
CBM34+GH13 (2): QYH53_00745 [WKB74504.1]; QYH53_00755 [WKB74506.1]
CBM48+GH13 (1): QYH53_06945 (GlgB) [WKB73962.1]
CBM50 (3): QYH53_07270 [WKB74010.1]; QYH53_07225 [WKB74001.1]; QYH53_07415 [WKB74039.1]
CBM50+CBM50+CBM50 (1): QYH53_00760 [WKB74507.1]